Cell Envelope Biosynthesis in Thiomicrorhabdus arctica DSM 13458
Subsystem of EMBL GEMs Thiomicrorhabdus arctica DSM 13458, a genome-scale metabolic model of Thiomicrorhabdus arctica DSM 13458. It holds 114 reactions and 40 genes.
The model file names no subsystems; reactions are grouped by the subsystem or pathway that their identifiers have in BiGG, VMH, KEGG or MetaCyc, so a group may be only a fragment of its pathway.

1. 3-oxoacyl-[acyl-carrier-protein] reductase (n-C4:0), EC 1.1.1.100
   Acetoacetyl-ACP + H+ + NADPH ⇌ (3R)-3-Hydroxyacyl-[acyl-carrier protein] + NADP+  (cytosol)
   Genes: WP_019556658.1 or WP_026329665.1

2. 3-hydroxyacyl-[acyl-carrier-protein] dehydratase (n-C4:0), EC 4.2.1.58
   (3R)-3-Hydroxyacyl-[acyl-carrier protein] → But-2-enoyl-[acyl-carrier protein] + H2O  (cytosol)
   Genes: WP_019556200.1 or WP_019557882.1

3. Enoyl-[acyl-carrier-protein] reductase (NADH) (n-C4:0), EC 2.3.1.-
   But-2-enoyl-[acyl-carrier protein] + H+ + NADH → Butyryl-ACP (n-C4:0ACP) + NAD+  (cytosol)
   Genes: WP_019556308.1

4. 3-oxoacyl-[acyl-carrier-protein] synthase (n-C6:0), EC 2.3.1.86
   Butyryl-ACP (n-C4:0ACP) + H+ + Malonyl-[acyl-carrier protein] → 3-Oxohexanoyl-[acyl-carrier protein] + Acyl carrier protein + CO2  (cytosol)
   Genes: WP_019556656.1 or WP_019556660.1 or WP_019556923.1 or WP_019557883.1

5. 3-oxoacyl-[acyl-carrier-protein] reductase (n-C6:0), EC 2.3.1.86
   3-Oxohexanoyl-[acyl-carrier protein] + H+ + NADPH ⇌ (R)-3-Hydroxyhexanoyl-[acyl-carrier protein] + NADP+  (cytosol)
   Genes: WP_019556658.1 or WP_026329665.1

6. 3-hydroxyacyl-[acyl-carrier-protein] dehydratase (n-C6:0), EC 4.2.1.59
   (R)-3-Hydroxyhexanoyl-[acyl-carrier protein] → H2O + Trans-Hex-2-enoyl-[acyl-carrier protein]  (cytosol)
   Genes: WP_019556200.1 or WP_019557882.1

7. Enoyl-[acyl-carrier-protein] reductase (NADH) (n-C6:0), EC 2.3.1.-
   H+ + NADH + Trans-Hex-2-enoyl-[acyl-carrier protein] → Hexanoyl-ACP (n-C6:0ACP) + NAD+  (cytosol)
   Genes: WP_019556308.1

8. 3-oxoacyl-[acyl-carrier-protein] synthase (n-C8:0), EC 2.3.1.86
   H+ + Hexanoyl-ACP (n-C6:0ACP) + Malonyl-[acyl-carrier protein] → 3-Oxooctanoyl-[acyl-carrier protein] + Acyl carrier protein + CO2  (cytosol)
   Genes: WP_019556656.1 or WP_019556660.1 or WP_019556923.1 or WP_019557883.1

9. 3-oxoacyl-[acyl-carrier-protein] reductase (n-C8:0), EC 2.3.1.86
   3-Oxooctanoyl-[acyl-carrier protein] + H+ + NADPH ⇌ (R)-3-Hydroxyoctanoyl-[acyl-carrier protein] + NADP+  (cytosol)
   Genes: WP_019556658.1 or WP_026329665.1

10. 3-hydroxyacyl-[acyl-carrier-protein] dehydratase (n-C8:0), EC 4.2.1.59
   (R)-3-Hydroxyoctanoyl-[acyl-carrier protein] → H2O + Trans-Oct-2-enoyl-[acyl-carrier protein]  (cytosol)
   Genes: WP_019556200.1 or WP_019557882.1

11. Enoyl-[acyl-carrier-protein] reductase (NADH) (n-C8:0), EC 2.3.1.-
   H+ + NADH + Trans-Oct-2-enoyl-[acyl-carrier protein] → NAD+ + Octanoyl-ACP (n-C8:0ACP)  (cytosol)
   Genes: WP_019556308.1

12. 3-oxoacyl-[acyl-carrier-protein] synthase (n-C10:0), EC 2.3.1.86
   H+ + Malonyl-[acyl-carrier protein] + Octanoyl-ACP (n-C8:0ACP) → 3-Oxodecanoyl-[acyl-carrier protein] + Acyl carrier protein + CO2  (cytosol)
   Genes: WP_019556656.1 or WP_019556660.1 or WP_019556923.1 or WP_019557883.1

13. 3-oxoacyl-[acyl-carrier-protein] reductase (n-C10:0), EC 2.3.1.86
   3-Oxodecanoyl-[acyl-carrier protein] + H+ + NADPH ⇌ (R)-3-Hydroxydecanoyl-[acyl-carrier protein] + NADP+  (cytosol)
   Genes: WP_019556658.1 or WP_026329665.1

14. 3-hydroxyacyl-[acyl-carrier-protein] dehydratase (n-C10:0), EC 4.2.1.59
   (R)-3-Hydroxydecanoyl-[acyl-carrier protein] → H2O + Trans-Dec-2-enoyl-[acyl-carrier protein]  (cytosol)
   Genes: WP_019556200.1 or WP_019557882.1

15. Enoyl-[acyl-carrier-protein] reductase (NADH) (n-C10:0), EC 2.3.1.-
   H+ + NADH + Trans-Dec-2-enoyl-[acyl-carrier protein] → Decanoyl-ACP (n-C10:0ACP) + NAD+  (cytosol)
   Genes: WP_019556308.1

16. 3-oxoacyl-[acyl-carrier-protein] synthase (n-C12:0), EC 2.3.1.86
   Decanoyl-ACP (n-C10:0ACP) + H+ + Malonyl-[acyl-carrier protein] → 3-Oxododecanoyl-[acyl-carrier protein] + Acyl carrier protein + CO2  (cytosol)
   Genes: WP_019556656.1 or WP_019556660.1 or WP_019556923.1 or WP_019557883.1

17. 3-oxoacyl-[acyl-carrier-protein] reductase (n-C12:0), EC 2.3.1.86
   3-Oxododecanoyl-[acyl-carrier protein] + H+ + NADPH ⇌ (R)-3-Hydroxydodecanoyl-[acyl-carrier protein] + NADP+  (cytosol)
   Genes: WP_019556658.1 or WP_026329665.1

18. 3-hydroxyacyl-[acyl-carrier-protein] dehydratase (n-C12:0), EC 4.2.1.59
   (R)-3-Hydroxydodecanoyl-[acyl-carrier protein] → H2O + Trans-Dodec-2-enoyl-[acyl-carrier protein]  (cytosol)
   Genes: WP_019556200.1 or WP_019557882.1

19. Enoyl-[acyl-carrier-protein] reductase (NADH) (n-C12:0), EC 2.3.1.-
   H+ + NADH + Trans-Dodec-2-enoyl-[acyl-carrier protein] → Dodecanoyl-ACP (n-C12:0ACP) + NAD+  (cytosol)
   Genes: WP_019556308.1

20. 3-oxoacyl-[acyl-carrier-protein] synthase (n-C14:0), EC 2.3.1.86
   Dodecanoyl-ACP (n-C12:0ACP) + H+ + Malonyl-[acyl-carrier protein] → 3-Oxotetradecanoyl-[acyl-carrier protein] + Acyl carrier protein + CO2  (cytosol)
   Genes: WP_019556656.1 or WP_019556660.1 or WP_019556923.1 or WP_019557883.1

21. 3-oxoacyl-[acyl-carrier-protein] reductase (n-C14:0), EC 2.3.1.86
   3-Oxotetradecanoyl-[acyl-carrier protein] + H+ + NADPH ⇌ (R)-3-Hydroxytetradecanoyl-[acyl-carrier protein] + NADP+  (cytosol)
   Genes: WP_019556658.1 or WP_026329665.1

22. 3-hydroxyacyl-[acyl-carrier-protein] dehydratase (n-C14:0), EC 4.2.1.59
   (R)-3-Hydroxytetradecanoyl-[acyl-carrier protein] → H2O + Trans-Tetradec-2-enoyl-[acyl-carrier protein]  (cytosol)
   Genes: WP_019556200.1 or WP_019557882.1

23. Enoyl-[acyl-carrier-protein] reductase (NADH) (n-C14:0), EC 2.3.1.-
   H+ + NADH + Trans-Tetradec-2-enoyl-[acyl-carrier protein] → Myristoyl-ACP (n-C14:0ACP) + NAD+  (cytosol)
   Genes: WP_019556308.1

24. 3-oxoacyl-[acyl-carrier-protein] synthase (n-C16:0), EC 2.3.1.86
   H+ + Malonyl-[acyl-carrier protein] + Myristoyl-ACP (n-C14:0ACP) → 3-Oxohexadecanoyl-[acyl-carrier protein] + Acyl carrier protein + CO2  (cytosol)
   Genes: WP_019556656.1 or WP_019556660.1 or WP_019556923.1 or WP_019557883.1

25. 3-oxoacyl-[acyl-carrier-protein] reductase (n-C16:0), EC 2.3.1.86
   3-Oxohexadecanoyl-[acyl-carrier protein] + H+ + NADPH ⇌ R-3-hydroxypalmitoyl-[acyl-carrier protein] + NADP+  (cytosol)
   Genes: WP_019556658.1 or WP_026329665.1

26. 3-hydroxyacyl-[acyl-carrier-protein] dehydratase (n-C16:0), EC 4.2.1.59
   R-3-hydroxypalmitoyl-[acyl-carrier protein] → H2O + Trans-Hexadec-2-enoyl-[acyl-carrier protein]  (cytosol)
   Genes: WP_019556200.1 or WP_019557882.1

27. Enoyl-[acyl-carrier-protein] reductase (NADH) (n-C16:0), EC 1.3.1.9
   H+ + NADH + Trans-Hexadec-2-enoyl-[acyl-carrier protein] → NAD+ + Palmitoyl-ACP (n-C16:0ACP)  (cytosol)
   Genes: WP_019556308.1

28. 3-oxoacyl-[acyl-carrier-protein] synthase (n-C18:0), EC 2.3.1.41
   H+ + Malonyl-[acyl-carrier protein] + Palmitoyl-ACP (n-C16:0ACP) → 3-Oxooctadecanoyl-[acyl-carrier protein] + Acyl carrier protein + CO2  (cytosol)
   Genes: WP_019556656.1 or WP_019556660.1 or WP_019556923.1 or WP_019557883.1

29. 3-oxoacyl-[acyl-carrier-protein] reductase (n-C18:0), EC 1.1.1.100
   3-Oxooctadecanoyl-[acyl-carrier protein] + H+ + NADPH ⇌ (R)-3-Hydroxyoctadecanoyl-[acyl-carrier protein] + NADP+  (cytosol)
   Genes: WP_019556658.1 or WP_026329665.1

30. 3-hydroxyacyl-[acyl-carrier-protein] dehydratase (n-C18:0), EC 4.2.1.61
   (R)-3-Hydroxyoctadecanoyl-[acyl-carrier protein] → H2O + Trans-octadec-2-enoyl-[acyl-carrier protein]  (cytosol)
   Genes: WP_019556200.1 or WP_019557882.1

31. Enoyl-[acyl-carrier-protein] reductase (NADH) (n-C18:0), EC 1.3.1.9
   H+ + NADH + Trans-octadec-2-enoyl-[acyl-carrier protein] → NAD+ + Octadecanoyl-ACP (n-C18:0ACP)  (cytosol)
   Genes: WP_019556308.1

32. Enoyl-[acyl-carrier-protein] reductase (NADPH) (n-C18:0), EC 1.3.1.10
   H+ + NADPH + Trans-octadec-2-enoyl-[acyl-carrier protein] → NADP+ + Octadecanoyl-ACP (n-C18:0ACP)  (cytosol)
   Genes: WP_019556308.1

33. Acyl-[acyl-carrier-protein] synthetase (n-C14:0), EC 6.2.1.20
   Acyl carrier protein + ATP + Tetradecanoate (n-C14:0) → AMP + Myristoyl-ACP (n-C14:0ACP) + Diphosphate  (cytosol)
   Genes: WP_019557788.1 or WP_019557789.1 or (WP_019556657.1 and WP_019557788.1)

34. Acyl-[acyl-carrier-protein] synthetase  (n-C14:1), EC 6.2.1.20
   Acyl carrier protein + ATP + Tetradecenoate (n-C14:1) → AMP + Diphosphate + Cis-tetradec-7-enoyl-[acyl-carrier protein] (n-C14:1)  (cytosol)
   Genes: WP_019557788.1 or WP_019557789.1 or (WP_019556657.1 and WP_019557788.1)

35. 3-oxoacyl-[acyl-carrier-protein] synthase (n-C16:1), EC 2.3.1.41
   H+ + Malonyl-[acyl-carrier protein] + Cis-tetradec-7-enoyl-[acyl-carrier protein] (n-C14:1) → 3-oxo-cis-palm-9-eoyl-[acyl-carrier protein] + Acyl carrier protein + CO2  (cytosol)
   Genes: WP_019556660.1 or WP_019556923.1 or WP_019557883.1

36. 3-oxoacyl-[acyl-carrier-protein] reductase (n-C16:1), EC 1.1.1.100
   3-oxo-cis-palm-9-eoyl-[acyl-carrier protein] + H+ + NADPH → (R)-3-hydroxy-cis-palm-9-eoyl-[acyl-carrier protein] + NADP+  (cytosol)
   Genes: WP_019556658.1 or WP_026329665.1

37. 3-hydroxyacyl-[acyl-carrier-protein] dehydratase (n-C16:1), EC 4.2.1.61
   (R)-3-hydroxy-cis-palm-9-eoyl-[acyl-carrier protein] → H2O + Trans-3-cis-9-palmitoleoyl-[acyl-carrier protein]  (cytosol)
   Genes: WP_019556200.1 or WP_019557882.1

38. Enoyl-[acyl-carrier-protein] reductase (NADH) (n-C16:1), EC 1.3.1.9
   H+ + NADH + Trans-3-cis-9-palmitoleoyl-[acyl-carrier protein] → Cis-hexadec-9-enoyl-[acyl-carrier protein] (n-C16:1) + NAD+  (cytosol)
   Genes: WP_019556308.1

39. 3-oxoacyl-[acyl-carrier-protein] synthase (n-C18:1), EC 2.3.1.179
   H+ + Cis-hexadec-9-enoyl-[acyl-carrier protein] (n-C16:1) + Malonyl-[acyl-carrier protein] → 3-oxo-cis-vacc-11-enoyl-[acyl-carrier protein] + Acyl carrier protein + CO2  (cytosol)
   Genes: WP_019556656.1 or WP_019556660.1 or WP_019556923.1 or WP_019557883.1

40. 3-oxoacyl-[acyl-carrier-protein] reductase (n-C18:1), EC 1.1.1.100
   3-oxo-cis-vacc-11-enoyl-[acyl-carrier protein] + H+ + NADPH → (R)-3-hydroxy-cis-vacc-11-enoyl-[acyl-carrier protein] + NADP+  (cytosol)
   Genes: WP_019556658.1 or WP_026329665.1

41. 3-hydroxyacyl-[acyl-carrier-protein] dehydratase (n-C18:1), EC 4.2.1.61
   (R)-3-hydroxy-cis-vacc-11-enoyl-[acyl-carrier protein] → H2O + Trans-3-cis-11-vacceoyl-[acyl-carrier protein]  (cytosol)
   Genes: WP_019556200.1 or WP_019557882.1

42. Enoyl-[acyl-carrier-protein] reductase (NADH) (n-C18:1), EC 1.3.1.9
   H+ + NADH + Trans-3-cis-11-vacceoyl-[acyl-carrier protein] → NAD+ + Cis-octadec-11-enoyl-[acyl-carrier protein] (n-C18:1)  (cytosol)
   Genes: WP_019556308.1

43. Enoyl-[acyl-carrier-protein] reductase (NADPH) (n-C18:1), EC 1.3.1.10
   H+ + NADPH + Trans-3-cis-11-vacceoyl-[acyl-carrier protein] → NADP+ + Cis-octadec-11-enoyl-[acyl-carrier protein] (n-C18:1)  (cytosol)
   Genes: WP_019556308.1

44. Acyl-[acyl-carrier-protein] synthetase  (n-C16:0), EC 6.2.1.20
   Acyl carrier protein + ATP + Hexadecanoate (n-C16:0) → AMP + Palmitoyl-ACP (n-C16:0ACP) + Diphosphate  (cytosol)
   Genes: WP_019557788.1 or WP_019557789.1 or (WP_019556657.1 and WP_019557788.1)

45. Acyl-[acyl-carrier-protein] synthetase  (n-C16:1)
   Acyl carrier protein + ATP + Hexadecenoate (n-C16:1) → AMP + Cis-hexadec-9-enoyl-[acyl-carrier protein] (n-C16:1) + Diphosphate  (cytosol)
   Genes: WP_019557788.1 or WP_019557789.1 or (WP_019556657.1 and WP_019557788.1)

46. Acyl-[acyl-carrier-protein] synthetase  (n-C18:1)
   Acyl carrier protein + ATP + Octadecenoate (n-C18:1) → AMP + Cis-octadec-11-enoyl-[acyl-carrier protein] (n-C18:1) + Diphosphate  (cytosol)
   Genes: WP_019557788.1 or WP_019557789.1 or (WP_019556657.1 and WP_019557788.1)

47. Acyl-[acyl-carrier-protein] synthetase  (n-C18:0), EC 6.2.1.20
   Acyl carrier protein + ATP + Octadecanoate (n-C18:0) → AMP + Octadecanoyl-ACP (n-C18:0ACP) + Diphosphate  (cytosol)
   Genes: WP_019557789.1 or (WP_019556657.1 and WP_019557788.1)

48. Acyl-[acyl-carrier-protein] synthetase  (n-C12:0), EC 6.2.1.
   Acyl carrier protein + ATP + Dodecanoate (n-C12:0) → AMP + Dodecanoyl-ACP (n-C12:0ACP) + Diphosphate  (cytosol)
   Genes: WP_019557789.1 or (WP_019556657.1 and WP_019557788.1)

49. Acyl-[acyl-carrier-protein] synthetase  (n-C10:0), EC 6.2.1.20
   Acyl carrier protein + ATP + Decanoate (n-C10:0) → AMP + Decanoyl-ACP (n-C10:0ACP) + Diphosphate  (cytosol)
   Genes: WP_019557789.1 or (WP_019556657.1 and WP_019557788.1)

50. Fatty-acyl-ACP hydrolase, EC 3.1.2.21
   Decanoyl-ACP (n-C10:0ACP) + H2O → Acyl carrier protein + Decanoate (n-C10:0) + H+  (cytosol)

51. Acyl-[acyl-carrier-protein] synthetase  (n-C8:0), EC 6.2.1.
   Acyl carrier protein + ATP + Octanoate (n-C8:0) → AMP + Octanoyl-ACP (n-C8:0ACP) + Diphosphate  (cytosol)
   Genes: WP_019557789.1 or (WP_019556657.1 and WP_019557788.1)

52. Fatty-acyl-ACP hydrolase, EC 3.1.2.21
   H2O + Octanoyl-ACP (n-C8:0ACP) → Acyl carrier protein + H+ + Octanoate (n-C8:0)  (cytosol)

53. Enoyl-[acyl-carrier-protein] reductase (NADPH) (n-C16:1), EC 1.3.1.10
   H+ + NADPH + Trans-3-cis-9-palmitoleoyl-[acyl-carrier protein] → Cis-hexadec-9-enoyl-[acyl-carrier protein] (n-C16:1) + NADP+  (cytosol)
   Genes: WP_019556308.1

54. Enoyl-[acyl-carrier-protein] reductase (NADPH) (n-C16:0), EC 1.3.1.10
   H+ + NADPH + Trans-Hexadec-2-enoyl-[acyl-carrier protein] → NADP+ + Palmitoyl-ACP (n-C16:0ACP)  (cytosol)
   Genes: WP_019556308.1

55. Enoyl-[acyl-carrier-protein] reductase (NADPH) (n-C14:0), EC 2.3.1.86
   H+ + NADPH + Trans-Tetradec-2-enoyl-[acyl-carrier protein] → Myristoyl-ACP (n-C14:0ACP) + NADP+  (cytosol)
   Genes: WP_019556308.1

56. Enoyl-[acyl-carrier-protein] reductase (NADPH) (n-C12:0), EC 2.3.1.86
   H+ + NADPH + Trans-Dodec-2-enoyl-[acyl-carrier protein] → Dodecanoyl-ACP (n-C12:0ACP) + NADP+  (cytosol)
   Genes: WP_019556308.1

57. Enoyl-[acyl-carrier-protein] reductase (NADPH) (n-C10:0), EC 2.3.1.86
   H+ + NADPH + Trans-Dec-2-enoyl-[acyl-carrier protein] → Decanoyl-ACP (n-C10:0ACP) + NADP+  (cytosol)
   Genes: WP_019556308.1

58. Trans-2-decenoyl-ACP isomerase
   Trans-Dec-2-enoyl-[acyl-carrier protein] ⇌ Cis-dec-3-enoyl-[acyl-carrier protein] (n-C10:1)  (cytosol)
   Genes: WP_019557882.1

59. 3-oxoacyl-[acyl-carrier-protein] synthase (n-C12:1), EC 2.3.1.41
   Cis-dec-3-enoyl-[acyl-carrier protein] (n-C10:1) + H+ + Malonyl-[acyl-carrier protein] → 3-oxo-cis-dodec-5-enoyl-[acyl-carrier protein] + Acyl carrier protein + CO2  (cytosol)
   Genes: WP_019556660.1 or WP_019556923.1 or WP_019557883.1

60. 3-oxoacyl-[acyl-carrier-protein] reductase (n-C12:1), EC 1.1.1.100
   3-oxo-cis-dodec-5-enoyl-[acyl-carrier protein] + H+ + NADPH → (R)-3-hydroxy-cis-dodec-5-enoyl-[acyl-carrier protein] + NADP+  (cytosol)
   Genes: WP_019556658.1 or WP_026329665.1

61. 3-hydroxyacyl-[acyl-carrier-protein] dehydratase (n-C12:1), EC 4.2.1.61
   (R)-3-hydroxy-cis-dodec-5-enoyl-[acyl-carrier protein] → H2O + Trans-3-cis-5-dodecenoyl-[acyl-carrier protein]  (cytosol)
   Genes: WP_019556200.1 or WP_019557882.1

62. Enoyl-[acyl-carrier-protein] reductase (NADH) (n-C12:1), EC 1.3.1.9
   H+ + NADH + Trans-3-cis-5-dodecenoyl-[acyl-carrier protein] → Cis-dodec-5-enoyl-[acyl-carrier protein] (n-C12:1) + NAD+  (cytosol)
   Genes: WP_019556308.1

63. 3-oxoacyl-[acyl-carrier-protein] synthase (n-C14:1), EC 2.3.1.41
   Cis-dodec-5-enoyl-[acyl-carrier protein] (n-C12:1) + H+ + Malonyl-[acyl-carrier protein] → 3-oxo-cis-myristol-7-eoyl-[acyl-carrier protein] + Acyl carrier protein + CO2  (cytosol)
   Genes: WP_019556660.1 or WP_019556923.1 or WP_019557883.1

64. 3-oxoacyl-[acyl-carrier-protein] reductase (n-C14:1), EC 1.1.1.100
   3-oxo-cis-myristol-7-eoyl-[acyl-carrier protein] + H+ + NADPH → (R)-3-hydroxy-cis-myristol-7-eoyl-[acyl-carrier protein] + NADP+  (cytosol)
   Genes: WP_019556658.1 or WP_026329665.1

65. 3-hydroxyacyl-[acyl-carrier-protein] dehydratase (n-C14:1), EC 4.2.1.61
   (R)-3-hydroxy-cis-myristol-7-eoyl-[acyl-carrier protein] → H2O + Trans-3-cis-7-myristoleoyl-[acyl-carrier protein]  (cytosol)
   Genes: WP_019556200.1 or WP_019557882.1

66. Enoyl-[acyl-carrier-protein] reductase (NADH) (n-C14:1), EC 1.3.1.9
   H+ + NADH + Trans-3-cis-7-myristoleoyl-[acyl-carrier protein] → NAD+ + Cis-tetradec-7-enoyl-[acyl-carrier protein] (n-C14:1)  (cytosol)
   Genes: WP_019556308.1

67. Enoyl-[acyl-carrier-protein] reductase (NADPH) (n-C14:1), EC 1.3.1.10
   H+ + NADPH + Trans-3-cis-7-myristoleoyl-[acyl-carrier protein] → NADP+ + Cis-tetradec-7-enoyl-[acyl-carrier protein] (n-C14:1)  (cytosol)
   Genes: WP_019556308.1

68. Enoyl-[acyl-carrier-protein] reductase (NADPH) (n-C12:1), EC 1.3.1.10
   H+ + NADPH + Trans-3-cis-5-dodecenoyl-[acyl-carrier protein] → Cis-dodec-5-enoyl-[acyl-carrier protein] (n-C12:1) + NADP+  (cytosol)
   Genes: WP_019556308.1

69. Enoyl-[acyl-carrier-protein] reductase (NADPH) (n-C8:0), EC 2.3.1.86
   H+ + NADPH + Trans-Oct-2-enoyl-[acyl-carrier protein] → NADP+ + Octanoyl-ACP (n-C8:0ACP)  (cytosol)
   Genes: WP_019556308.1

70. Enoyl-[acyl-carrier-protein] reductase (NADPH) (n-C6:0), EC 2.3.1.86
   H+ + NADPH + Trans-Hex-2-enoyl-[acyl-carrier protein] → Hexanoyl-ACP (n-C6:0ACP) + NADP+  (cytosol)
   Genes: WP_019556308.1

71. Enoyl-[acyl-carrier-protein] reductase (NADPH) (n-C4:0), EC 2.3.1.86
   But-2-enoyl-[acyl-carrier protein] + H+ + NADPH → Butyryl-ACP (n-C4:0ACP) + NADP+  (cytosol)
   Genes: WP_019556308.1

72. D-alanine-D-alanine ligase (reversible), EC 6.3.2.4
   2 D-Alanine + ATP ⇌ ADP + D-Alanyl-D-alanine + H+ + Phosphate  (cytosol)
   Genes: WP_019555789.1

73. UDP-N-acetylmuramoyl-L-alanyl-D-glutamyl-meso-2,6-diaminopimeloyl-D-alanyl-D-alanine synthetase, EC 6.3.2.10
   D-Alanyl-D-alanine + ATP + UDP-N-acetylmuramoyl-L-alanyl-D-gamma-glutamyl-meso-2,6-diaminopimelate → ADP + H+ + Phosphate + UDP-N-acetylmuramoyl-L-alanyl-D-glutamyl-meso-2,6-diaminopimeloyl-D-alanyl-D-alanine  (cytosol)
   Genes: WP_019555747.1

74. Phospho-N-acetylmuramoyl-pentapeptide-transferase (meso-2,6-diaminopimelate), EC 2.7.8.13
   Undecaprenyl phosphate + UDP-N-acetylmuramoyl-L-alanyl-D-glutamyl-meso-2,6-diaminopimeloyl-D-alanyl-D-alanine → Undecaprenyl-diphospho-N-acetylmuramoyl-L-alanyl-D-glutamyl-meso-2,6-diaminopimeloyl-D-alanyl-D-alanine + UMP  (cytosol)
   Genes: WP_019555748.1

75. UDP-N-acetylglucosamine-N-acetylmuramyl-(pentapeptide)pyrophosphoryl-undecaprenol N-acetylglucosamine transferase, EC 2.4.1.227
   UDP-N-acetyl-D-glucosamine + Undecaprenyl-diphospho-N-acetylmuramoyl-L-alanyl-D-glutamyl-meso-2,6-diaminopimeloyl-D-alanyl-D-alanine → H+ + Undecaprenyl-diphospho-N-acetylmuramoyl-(N-acetylglucosamine)-L-ala-D-glu-meso-2,6-diaminopimeloyl-D-ala-D-ala + UDP  (cytosol)
   Genes: WP_019555751.1

76. Ethanolamine ammonia-lyase, EC 4.3.1.7
   Ethanolamine → Acetaldehyde + Ammonium  (cytosol)
   Genes: WP_019555938.1 and WP_019555939.1

77. Fatty-acid-CoA thioesterase (octadecenoate)
   H2O + Octadecenoyl-CoA (n-C18:1CoA) → CoA + H+ + Octadecenoate (n-C18:1)  (cytosol)

78. Fatty-acid-CoA ligase (dodecanoate transport via vectoral Co-A coupling)
   ATP [cytosol] + CoA [cytosol] + Dodecanoate (n-C12:0) [periplasm] + H+ [periplasm] → AMP [cytosol] + Dodecanoyl-CoA (n-C12:0CoA) [cytosol] + H+ [cytosol] + Diphosphate [cytosol]

79. Fatty-acid-CoA ligase (tetradecanoate transport via vectoral Co-A coupling)
   ATP [cytosol] + CoA [cytosol] + H+ [periplasm] + Tetradecanoate (n-C14:0) [periplasm] → AMP [cytosol] + H+ [cytosol] + Diphosphate [cytosol] + Tetradecanoyl-CoA (n-C14:0CoA) [cytosol]

80. Fatty-acid-CoA ligase (tetradecenoate transport via vectoral Co-A coupling)
   ATP [cytosol] + CoA [cytosol] + H+ [periplasm] + Tetradecenoate (n-C14:1) [periplasm] → AMP [cytosol] + H+ [cytosol] + Diphosphate [cytosol] + Tetradecenoyl-CoA (n-C14:1CoA) [cytosol]

81. Fatty-acid-CoA thioesterase (tetradecenoate)
   H2O + Tetradecenoyl-CoA (n-C14:1CoA) → CoA + H+ + Tetradecenoate (n-C14:1)  (cytosol)

82. Fatty-acid-CoA ligase (hexadecenoate transport via vectoral Co-A coupling)
   ATP [cytosol] + CoA [cytosol] + H+ [periplasm] + Hexadecenoate (n-C16:1) [periplasm] → AMP [cytosol] + H+ [cytosol] + Hexadecenoyl-CoA (n-C16:1CoA) [cytosol] + Diphosphate [cytosol]

83. Fatty-acid-CoA thioesterase (hexadecenoate)
   H2O + Hexadecenoyl-CoA (n-C16:1CoA) → CoA + H+ + Hexadecenoate (n-C16:1)  (cytosol)

84. Fatty-acid-CoA ligase (octadecanoate transport via vectoral Co-A coupling)
   ATP [cytosol] + CoA [cytosol] + H+ [periplasm] + Octadecanoate (n-C18:0) [periplasm] → AMP [cytosol] + H+ [cytosol] + Diphosphate [cytosol] + Stearoyl-CoA (n-C18:0CoA) [cytosol]

85. Glucosamine-1-phosphate N-acetyltransferase, EC 2.3.1.157
   Acetyl-CoA + D-Glucosamine 1-phosphate → N-Acetyl-D-glucosamine 1-phosphate + CoA + H+  (cytosol)
   Genes: WP_019557529.1

86. UDP-N-acetylglucosamine diphosphorylase, EC 2.7.7.23
   N-Acetyl-D-glucosamine 1-phosphate + H+ + UTP → Diphosphate + UDP-N-acetyl-D-glucosamine  (cytosol)
   Genes: WP_019557529.1

87. UDP-N-acetylglucosamine 1-carboxyvinyltransferase, EC 2.5.1.7
   Phosphoenolpyruvate + UDP-N-acetyl-D-glucosamine → Phosphate + UDP-N-acetyl-3-O-(1-carboxyvinyl)-D-glucosamine  (cytosol)
   Genes: WP_019556885.1

88. UDP-N-acetylenolpyruvoylglucosamine reductase, EC 1.3.1.98
   H+ + NADPH + UDP-N-acetyl-3-O-(1-carboxyvinyl)-D-glucosamine → NADP+ + UDP-N-acetylmuramate  (cytosol)
   Genes: WP_019556179.1

89. UDP-N-acetylmuramoyl-L-alanine synthetase, EC 6.3.2.8
   L-Alanine + ATP + UDP-N-acetylmuramate → ADP + H+ + Phosphate + UDP-N-acetylmuramoyl-L-alanine  (cytosol)
   Genes: WP_019555788.1

90. UDP-N-acetylmuramoyl-L-alanyl-D-glutamate synthetase, EC 6.3.2.9
   ATP + D-Glutamate + UDP-N-acetylmuramoyl-L-alanine → ADP + H+ + Phosphate + UDP-N-acetylmuramoyl-L-alanyl-D-glutamate  (cytosol)
   Genes: WP_019555749.1

91. UDP-N-acetylmuramoyl-L-alanyl-D-glutamyl-meso-2,6-diaminopimelate synthetase, EC 6.3.2.13
   Meso-2,6-Diaminoheptanedioate + ATP + UDP-N-acetylmuramoyl-L-alanyl-D-glutamate → ADP + H+ + Phosphate + UDP-N-acetylmuramoyl-L-alanyl-D-gamma-glutamyl-meso-2,6-diaminopimelate  (cytosol)
   Genes: WP_019555746.1

92. Alpha-D-glucose cytidylyltransferase, EC 2.7.7.33
   CTP + D-Glucose 1-phosphate + H+ ⇌ Diphosphate + CDP-glucose  (cytosol)
   Genes: WP_019556964.1

93. CDP glucose 4 6 dehydratase, EC 4.2.1.45
   CDP-glucose → H2O + CDP-4-dehydro-6-deoxy-D-glucose  (cytosol)

94. CDP 4 dehydro 6 deoxyglucose reductase
   H+ + NADH + CDP-4-dehydro-6-deoxy-D-glucose → H2O + NAD+ + CDP-4-dehydro-3-6-dideoxy-D-glucose  (cytosol)

95. CDP abequose synthase
   H+ + NADH + CDP-4-dehydro-3-6-dideoxy-D-glucose → NAD+ + CDP-abequose  (cytosol)

96. Abequosyl transferase
   CDP-abequose + Undecaprenyl diphosphate galactose-rhamnose-mannose → CDP + H+ + Undecaprenyl diphosphate galactose-rhamnose-mannose-abequose  (cytosol)

97. O-antigen Acetyl-Transferase
   Acetyl-CoA + Undecaprenyl diphosphate galactose-rhamnose-mannose-abequose → CoA + Undecaprenyl diphosphate galactose-rhamnose-mannose-abequose-acetyl  (cytosol)

98. Glucose-1-phosphate thymidylyltransferase, EC 2.7.7.24
   DTTP + D-Glucose 1-phosphate + H+ → DTDPglucose + Diphosphate  (cytosol)

99. DTDPglucose 4,6-dehydratase, EC 4.2.1.46
   DTDPglucose → DTDP-4-dehydro-6-deoxy-D-glucose + H2O  (cytosol)
   Genes: WP_019556959.1 or WP_019556963.1

100. DTDP-4-dehydrorhamnose 3,5-epimerase, EC 5.1.3.13
   DTDP-4-dehydro-6-deoxy-D-glucose → DTDP-4-dehydro-6-deoxy-L-mannose  (cytosol)

101. DTDP-4-dehydrorhamnose reductase, EC 1.1.1.133
   DTDP-4-dehydro-6-deoxy-L-mannose + H+ + NADPH → DTDP-L-rhamnose + NADP+  (cytosol)

102. Rhamnosyl transferase
   DTDP-L-rhamnose + Undecaprenyl diphosphate galactose → DTDP + H+ + Undecaprenyl diphosphate galactose-rhamnose  (cytosol)

103. Mannosyl transferase
   GDP-D-mannose + Undecaprenyl diphosphate galactose-rhamnose → GDP + H+ + Undecaprenyl diphosphate galactose-rhamnose-mannose  (cytosol)

104. UTP-glucose-1-phosphate uridylyltransferase (irreversible), EC 2.7.7.9
   D-Glucose 1-phosphate + H+ + UTP → Diphosphate + UDPglucose  (cytosol)
   Genes: WP_019556926.1

105. UDPglucose 6-dehydrogenase, EC 1.1.1.22
   H2O + 2 NAD+ + UDPglucose → 3 H+ + 2 NADH + UDP-D-glucuronate  (cytosol)
   Genes: WP_019555762.1 or WP_019556928.1

106. Glutamine-fructose-6-phosphate transaminase, EC 2.6.1.16
   D-Fructose 6-phosphate + L-Glutamine → D-Glucosamine 6-phosphate + L-Glutamate  (cytosol)
   Genes: WP_019556966.1

107. Phosphoglucosamine mutase, EC 5.4.2.10
   D-Glucosamine 1-phosphate ⇌ D-Glucosamine 6-phosphate  (cytosol)
   Genes: WP_019555919.1 or WP_019557381.1

108. Mannose-1-phosphate guanylyltransferase (GDP), EC 2.7.7.22
   GDP + H+ + D-Mannose 1-phosphate → GDP-D-mannose + Phosphate  (cytosol)
   Genes: WP_019555773.1 or WP_019556945.1

109. GDP-mannose mannosyl hydrolase
   GDP-D-mannose + H2O → GDP + H+ + D-Mannose  (cytosol)
   Genes: WP_019556956.1

110. Myo-inositol 1-phosphatase, EC 3.1.3.25
   H2O + 1D-myo-Inositol 1-phosphate → Myo-Inositol + Phosphate  (cytosol)
   Genes: WP_019555818.1 or WP_019556874.1

111. Undecaprenyl-diphosphatase
   H2O + Undecaprenyl diphosphate → H+ + Phosphate + Undecaprenyl phosphate  (cytosol)
   Genes: WP_019557597.1

112. Undecaprenol-phosphate galactosephosphotransferase
   2 H+ + Undecaprenyl phosphate + UDPgalactose → UMP + Undecaprenyl diphosphate galactose  (cytosol)

113. Undecaprenyl phosphate 4-amino-4-deoxy L-arabinose synthase
   Undecaprenyl phosphate + Uridine 5''-diphospho-{beta}-4-deoxy-4-amino-L-arabinose → Undecaprenyl phosphate-4-amino-4-deoxy-L-arabinose + UDP  (cytosol)
   Genes: WP_019556917.1

114. Undecaprenyl-diphosphatase (periplasm)
   H2O + Undecaprenyl diphosphate → H+ + Phosphate + Undecaprenyl phosphate  (extracellular space)
   Genes: WP_019557597.1